Glyoxylate cycle in Orbilia oligospora ATCC 24927

Class: Carbohydrate metabolism. Proteins placed by automatic annotation (unreviewed entries).

Sub-pathway: (S)-malate from isocitrate
Step 2 of 2: malate synthase (EC 2.3.3.9). Genes: AOL_s00112g112 (G1XLT2)
  glyoxylate + acetyl-CoA + H2O = (S)-malate + CoA + H(+) [RHEA:18181]
